# Riboflavin metabolism - Francisella adeliensis
KEGG pathway fad00740
Organism: Francisella adeliensis (Prokaryotes > Bacteria > other Gammaproteobacteria > Francisella)
Derived from the reference map by orthology, which does not show that the pathway is active here.
Class: Metabolism > Metabolism of cofactors and vitamins

Riboflavin biosynthesis, plants and bacteria, GTP => riboflavin/FMN/FAD (module M00125, partly present):
Step 1: GTP => 2,5-Diamino-6-(5-phospho-D-ribosylamino)pyrimidin-4(3H)-one. GTP + 4 H2O <=> Formate + 2,5-Diamino-6-(5-phospho-D-ribosylamino)pyrimidin-4(3H)-one + 2 Orthophosphate (R00425, EC 3.5.4.25). Catalysed by 3,4-dihydroxy 2-butanone 4-phosphate synthase / GTP cyclohydrolase II: ribB (CDH04_01580).
Step 2: 2,5-Diamino-6-(5-phospho-D-ribosylamino)pyrimidin-4(3H)-one => 5-Amino-6-(5'-phosphoribosylamino)uracil. 2,5-Diamino-6-(5-phospho-D-ribosylamino)pyrimidin-4(3H)-one + H2O <=> 5-Amino-6-(5'-phosphoribosylamino)uracil + Ammonia (R03459, EC 3.5.4.26). Catalysed by diaminohydroxyphosphoribosylaminopyrimidine deaminase / 5-amino-6-(5-phosphoribosylamino)uracil reductase: ribD (CDH04_01570).
Step 3: 5-Amino-6-(5'-phosphoribosylamino)uracil => 5-Amino-6-(5'-phospho-D-ribitylamino)uracil. 5-Amino-6-(5'-phospho-D-ribitylamino)uracil + NADP+ <=> 5-Amino-6-(5'-phosphoribosylamino)uracil + NADPH + H+ (R03458, EC 1.1.1.193). Catalysed by diaminohydroxyphosphoribosylaminopyrimidine deaminase / 5-amino-6-(5-phosphoribosylamino)uracil reductase: ribD.
Step 4: 5-Amino-6-(5'-phospho-D-ribitylamino)uracil => 5-Amino-6-(1-D-ribitylamino)uracil. Reaction R07280. No gene is listed for this step.
Step 5: New starting compound: D-Ribulose 5-phosphate => L-3,4-Dihydroxybutan-2-one 4-phosphate. D-Ribulose 5-phosphate <=> L-3,4-Dihydroxybutan-2-one 4-phosphate + Formate (R07281, EC 4.1.99.12). Catalysed by 3,4-dihydroxy 2-butanone 4-phosphate synthase / GTP cyclohydrolase II: ribB.
Step 6: 5-Amino-6-(1-D-ribitylamino)uracil + L-3,4-Dihydroxybutan-2-one 4-phosphate => 6,7-Dimethyl-8-(D-ribityl)lumazine. 5-Amino-6-(1-D-ribitylamino)uracil + L-3,4-Dihydroxybutan-2-one 4-phosphate <=> 6,7-Dimethyl-8-(D-ribityl)lumazine + 2 H2O + Orthophosphate (R04457, EC 2.5.1.78). Catalysed by 6,7-dimethyl-8-ribityllumazine synthase: CDH04_01585.
Step 7: 6,7-Dimethyl-8-(D-ribityl)lumazine => Riboflavin. 2 6,7-Dimethyl-8-(D-ribityl)lumazine <=> Riboflavin + 5-Amino-6-(1-D-ribitylamino)uracil (R00066, EC 2.5.1.9). Catalysed by riboflavin synthase: CDH04_01575.
Step 8: Riboflavin => FMN. ATP + Riboflavin <=> ADP + FMN (R00549, EC 2.7.1.26). Catalysed by riboflavin kinase / FMN adenylyltransferase: ribF (CDH04_08710).
Step 9: FMN => FAD. ATP + FMN <=> Diphosphate + FAD (R00161, EC 2.7.7.2). Catalysed by riboflavin kinase / FMN adenylyltransferase: ribF.

Further reactions:
* FMN => Riboflavin. FMN + H2O <=> Riboflavin + Orthophosphate (R00548, EC 3.1.3.2). Catalysed by acid phosphatase (class A): CDH04_03295, CDH04_09110; lysosomal acid phosphatase: CDH04_01430.
